1206721.4 (emmamglass/ProbioticsAndWomensHealth): phytyl diphosphate biosynthesis
Organism: Nocardia asiatica NBRC 100129
3 reactions and 1 gene.
The model file names no subsystems; reactions are grouped by the subsystem or pathway that their identifiers have in BiGG, VMH, KEGG or MetaCyc, so a group may be only a fragment of its pathway.
Gene identifiers with a prefix, such as alv:Alvin_2646, appear to be sequence matches in KEGG and can belong to other species.

reaction | equation | compartment | EC | gene rule | PMID
rxn24354_c: RXN-7658 | NADPH + H+ + Geranylgeranyl diphosphate ⇌ Dihydrogeranylgeranyl diphosphate + NADP | cytosol | 1.3.1.- | alv:Alvin_2646 | -
rxn24355_c: RXN-7659 | NADPH + H+ + Dihydrogeranylgeranyl diphosphate ⇌ NADP + Tetrahydrogeranylgeranyl diphosphate | cytosol | 1.3.1.- | alv:Alvin_2646 | -
rxn24356_c: RXN-7660 | Tetrahydrogeranylgeranyl diphosphate + NADPH + H+ ⇌ Phytyl diphosphate + NADP | cytosol | 1.3.1.- | alv:Alvin_2646 | -